# Ubiquinone and other terpenoid-quinone biosynthesis - Purpureocillium lilacinum
KEGG pathway plj00130
Organism: Purpureocillium lilacinum (Eukaryotes > Fungi > Ascomycetes > Sordariomycetes)
The steps and any description are KEGG's general ones. This genome's genes are matched to them by orthology.
Class: Metabolism > Metabolism of cofactors and vitamins

[Ubiquinone biosynthesis, eukaryotes, 4-hydroxybenzoate + polyprenyl-PP => ubiquinone (module M00128, complete in this genome)]
1. 4-Hydroxybenzoate + all-trans-Polyprenyl diphosphate => 4-Hydroxy-3-polyprenylbenzoate. all-trans-Polyprenyl diphosphate + 4-Hydroxybenzoate <=> 4-Hydroxy-3-polyprenylbenzoate + Diphosphate (R05000, EC 2.5.1.39). Catalysed by 4-hydroxybenzoate polyprenyltransferase: PLICBS_009212 (28888780).
2. 4-Hydroxy-3-polyprenylbenzoate => 3,4-Dihydroxy-5-polyprenylbenzoate. 4-Hydroxy-3-polyprenylbenzoate + 2 Reduced [2Fe-2S] ferredoxin + Oxygen + 2 H+ <=> 3,4-Dihydroxy-5-polyprenylbenzoate + 2 Oxidized [2Fe-2S] ferredoxin + H2O (R08770, EC 1.14.15.45). Catalysed by 4-hydroxy-3-polyprenylbenzoate 5-hydroxylase / 2-methoxy-6-polyprenylphenol 4-hydroxylase: PLICBS_002595 (28887336).
3. 3,4-Dihydroxy-5-polyprenylbenzoate => 3-Methoxy-4-hydroxy-5-polyprenylbenzoate. 3,4-Dihydroxy-5-polyprenylbenzoate + S-Adenosyl-L-methionine <=> 3-Methoxy-4-hydroxy-5-polyprenylbenzoate + S-Adenosyl-L-homocysteine (R08771, EC 2.1.1.114). Catalysed by polyprenyldihydroxybenzoate methyltransferase / 3-demethylubiquinol 3-O-methyltransferase: PLICBS_006036 (28884828).
4. 3-Methoxy-4-hydroxy-5-polyprenylbenzoate => 2-Polyprenyl-6-methoxyphenol. 3-Methoxy-4-hydroxy-5-polyprenylbenzoate <=> 2-Polyprenyl-6-methoxyphenol + CO2 (R08772, EC 4.1.1.130). Catalysed by 4-hydroxy-3-methoxy-5-polyprenylbenzoate decarboxylase: PLICBS_001452 (28882526).
5. 2-Polyprenyl-6-methoxyphenol => 2-Methoxy-6-all-trans-polyprenyl-1,4-benzoquinol. 2-Polyprenyl-6-methoxyphenol + 2 Reduced [2Fe-2S] ferredoxin + Oxygen + 2 H+ <=> 2-Methoxy-6-all-trans-polyprenyl-1,4-benzoquinol + 2 Oxidized [2Fe-2S] ferredoxin + H2O (R13426, EC 1.14.15.46). Catalysed by 4-hydroxy-3-polyprenylbenzoate 5-hydroxylase / 2-methoxy-6-polyprenylphenol 4-hydroxylase: PLICBS_002595.
6. 2-Methoxy-6-all-trans-polyprenyl-1,4-benzoquinol => 5-Methoxy-2-methyl-3-(all-trans-polyprenyl)benzene-1,4-diol. S-Adenosyl-L-methionine + 2-Methoxy-6-all-trans-polyprenyl-1,4-benzoquinol <=> S-Adenosyl-L-homocysteine + 5-Methoxy-2-methyl-3-(all-trans-polyprenyl)benzene-1,4-diol (R09737, EC 2.1.1.201). Catalysed by 2-methoxy-6-polyprenyl-1,4-benzoquinol methylase: PLICBS_007752 (28886267).
7. 5-Methoxy-2-methyl-3-(all-trans-polyprenyl)benzene-1,4-diol <=> 2-Polyprenyl-3-methyl-6-methoxy-1,4-benzoquinone. Reaction R13456. No gene is listed for this step.
8. 2-Polyprenyl-3-methyl-6-methoxy-1,4-benzoquinone => 2-Polyprenyl-3-methyl-5-hydroxy-6-methoxy-1,4-benzoquinone. 2-Polyprenyl-3-methyl-6-methoxy-1,4-benzoquinone + NADH + Oxygen <=> 2-Polyprenyl-3-methyl-5-hydroxy-6-methoxy-1,4-benzoquinone + NAD+ + H2O (R13408, EC 1.14.13.253). Catalysed by 3-demethoxyubiquinone 3-hydroxylase (NADH): PLICBS_010431 (28891501).
9. 2-Polyprenyl-3-methyl-5-hydroxy-6-methoxy-1,4-benzoquinone <=> Ubiquinone. 2-Polyprenyl-3-methyl-5-hydroxy-6-methoxy-1,4-benzoquinone + S-Adenosyl-L-methionine <=> Ubiquinone + S-Adenosyl-L-homocysteine (R08781, EC 2.1.1.64). Catalysed by polyprenyldihydroxybenzoate methyltransferase / 3-demethylubiquinol 3-O-methyltransferase: PLICBS_006036.

[Further reactions]
  4-Hydroxy-3-polyprenylbenzoate => 2-Polyprenylphenol. 2-Polyprenylphenol + CO2 <=> 4-Hydroxy-3-polyprenylbenzoate (R04985, EC 4.1.1.98). Catalysed by flavin prenyltransferase: PLICBS_007771 (28886287).
  5-Methoxy-2-methyl-3-(all-trans-polyprenyl)benzene-1,4-diol => 3-Demethylubiquinol. 5-Methoxy-2-methyl-3-(all-trans-polyprenyl)benzene-1,4-diol + Reduced acceptor + Oxygen <=> 3-Demethylubiquinol + Acceptor + H2O (R12067, EC 1.14.99.60). Catalysed by 3-demethoxyubiquinol 3-hydroxylase: PLICBS_010431.
  Phylloquinone => Phylloquinol. Phylloquinone + NADH + H+ <=> Phylloquinol + NAD+ (R03816, EC 1.6.5.2). Catalysed by NAD(P)H dehydrogenase (quinone): PLICBS_000318 (28883744), PLICBS_001806 (28886451), PLICBS_004624 (28891062).
  Links 2-Polyprenyl-3-methyl-6-methoxy-1,4-benzoquinone and 2-Polyprenyl-3-methyl-5-hydroxy-6-methoxy-1,4-benzoquinone. 2-Polyprenyl-3-methyl-6-methoxy-1,4-benzoquinone + Reduced acceptor + Oxygen <=> 2-Polyprenyl-3-methyl-5-hydroxy-6-methoxy-1,4-benzoquinone + Acceptor + H2O (R08775, EC 1.14.13.-). Catalysed by 3-demethoxyubiquinol 3-hydroxylase: PLICBS_010431.
  Menaquinone => Menaquinol. Menaquinone + H+ + NADH <=> Menaquinol + NAD+ (R02964, EC 1.6.5.2). Catalysed by NAD(P)H dehydrogenase (quinone): PLICBS_000318, PLICBS_001806, PLICBS_004624.
  L-Tyrosine => 3-(4-Hydroxyphenyl)pyruvate. L-Tyrosine + 2-Oxoglutarate <=> 3-(4-Hydroxyphenyl)pyruvate + L-Glutamate (R00734, EC 2.6.1.5, 2.6.1.57). Catalysed by aromatic amino acid aminotransferase I / 2-aminoadipate transaminase: PLICBS_006998 (28885438).
  3-(4-Hydroxyphenyl)pyruvate => Homogentisate. 3-(4-Hydroxyphenyl)pyruvate + Oxygen <=> Homogentisate + CO2 (R02521, EC 1.13.11.27). Catalysed by 4-hydroxyphenylpyruvate dioxygenase: PLICBS_008538 (28888977).
  4-Coumarate => p-Coumaroyl-CoA. ATP + 4-Coumarate + CoA <=> AMP + Diphosphate + p-Coumaroyl-CoA (R01616, EC 6.2.1.12). Catalysed by 4-coumarate--CoA ligase: PLICBS_003356 (28888147), PLICBS_005093 (28890544).
  2-Hexaprenyl-3-methyl-5-hydroxy-6-methoxy-1,4-benzoquinone => Ubiquinone. 2-Hexaprenyl-3-methyl-5-hydroxy-6-methoxy-1,4-benzoquinone + S-Adenosyl-L-methionine <=> Ubiquinone-6 + S-Adenosyl-L-homocysteine (R02175, EC 2.1.1.64). Catalysed by polyprenyldihydroxybenzoate methyltransferase / 3-demethylubiquinol 3-O-methyltransferase: PLICBS_006036.
  S-Adenosyl-L-methionine + 3-Demethylubiquinone-9 <=> S-Adenosyl-L-homocysteine + Ubiquinone-9 (R07235, EC 2.1.1.64). Catalysed by polyprenyldihydroxybenzoate methyltransferase / 3-demethylubiquinol 3-O-methyltransferase: PLICBS_006036.
  2-Polyprenyl-6-methoxyphenol + Oxygen <=> 2-Polyprenyl-6-methoxy-1,4-benzoquinone + H2O (R08773, EC 1.14.13.-). Catalysed by 4-hydroxy-3-polyprenylbenzoate 5-hydroxylase / 2-methoxy-6-polyprenylphenol 4-hydroxylase: PLICBS_002595.
  2-Polyprenyl-6-methoxy-1,4-benzoquinone + S-Adenosyl-L-methionine <=> 2-Polyprenyl-3-methyl-6-methoxy-1,4-benzoquinone + S-Adenosyl-L-homocysteine (R08774). Catalysed by 2-methoxy-6-polyprenyl-1,4-benzoquinol methylase: PLICBS_007752.

[Other genes on the map]
  PLICBS_000536 (28883501): uncharacterized protein

[Modules complete in this genome]
  Ubiquinone biosynthesis, eukaryotes, 4-hydroxybenzoate + polyprenyl-PP => ubiquinone (M00128)
